Organism: Mus musculus (translated from human by orthology)
Evidence: text mining, prediction, high-throughput screens or automatic expansion of pathway diagrams; not curated as such by hand

Text-mined or predicted regulation:
- Transcription factors without a cited paper, each regulates transcription of [this gene product]: Ctcf, E2f1, Fos, Sox2, Stat1 [PAZAR, DoRothEA confidence D]

Target: Or11h4b
Identifier: A0A0U1RPE9